Chromatin organisation > DNA homeostasis
Oryza sativa Japonica Group, MapMan bin assignment (MapMan store resource 541)

Identifier: 12.6
Parent bin: Chromatin organisation
Child terms with annotated genes: Chromatin organisation > DNA homeostasis > DNA endonuclease (CAN) (5); Chromatin organisation > DNA homeostasis > DNA endonuclease (ENDO) (4); Chromatin organisation > DNA homeostasis > DNA exonuclease (NEN) (3)

Chromatin organisation > DNA homeostasis > DNA endonuclease (CAN) (5):
- LOC4327139 (probable staphylococcal-like nuclease CAN1)
- LOC9272184 (probable staphylococcal-like nuclease CAN4)
- LOC4349571 (probable staphylococcal-like nuclease CAN2)
- LOC4351283 (probable staphylococcal-like nuclease CAN3)
- LOC_Os01g07212

Chromatin organisation > DNA homeostasis > DNA endonuclease (ENDO) (4):
- LOC4337238 (endonuclease 2)
- LOC9269929 (endonuclease 1)
- LOC4325993 (endonuclease 2)
- LOC4325994 (endonuclease 2)

Chromatin organisation > DNA homeostasis > DNA exonuclease (NEN) (3):
- LOC4348592 (protein NEN1)
- LOC9268899 (protein NEN1)
- LOC_Os05g01200
